A KEGG organism pathway
Organism: Mycobacterium basiliense (Prokaryotes > Bacteria > Actinomycetota > Mycobacterium)
Projected from a reference pathway through KEGG orthologs, so not all of it need apply to this organism.

Reactions:
  L-Glutamate => gamma-L-Glutamyl-L-cysteine. ATP + L-Glutamate + L-Cysteine <=> ADP + Orthophosphate + gamma-L-Glutamyl-L-cysteine (R00894, EC 6.3.2.2). Catalysed by glutamate---cysteine ligase: gshA (MB901379_04625); glutamate---cysteine ligase / carboxylate-amine ligase: ybdK (MB901379_00636).
  5-Oxoproline => L-Glutamate. ATP + 5-Oxoproline + 2 H2O <=> ADP + Orthophosphate + L-Glutamate (R00251, EC 3.5.2.9). Catalysed by 5-oxoprolinase (ATP-hydrolysing) subunit A: MB901379_04466.
  Glutathione => Cys-Gly + L-Glutamate. Glutathione + H2O <=> Cys-Gly + L-Glutamate (R00494, EC 3.4.19.13). Catalysed by gamma-glutamyltranspeptidase / glutathione hydrolase: ywrD (MB901379_04308).
  Cys-Gly => Glycine + L-Cysteine. Cys-Gly + H2O <=> L-Cysteine + Glycine (R00899, EC 3.4.11.1, 3.4.11.2). Catalysed by leucyl aminopeptidase: pepA (MB901379_02966); aminopeptidase N: pepN_1 (MB901379_03378).
  Glutathione + L-Amino acid => (5-L-Glutamyl)-L-amino acid + Cys-Gly. Glutathione + L-Amino acid <=> Cys-Gly + (5-L-Glutamyl)-L-amino acid (R01262, EC 2.3.2.2). Catalysed by gamma-glutamyltranspeptidase / glutathione hydrolase: ywrD.
  R-S-Glutathione => R-S-Cysteinylglycine + L-Glutamate. R-S-Glutathione + H2O <=> R-S-Cysteinylglycine + L-Glutamate (R03916, EC 2.3.2.2). Catalysed by gamma-glutamyltranspeptidase / glutathione hydrolase: ywrD.
  R-S-Cysteinylglycine => S-Substituted L-cysteine + Glycine. R-S-Cysteinylglycine + H2O <=> S-Substituted L-cysteine + Glycine (R04951, EC 3.4.11.1, 3.4.11.2). Catalysed by leucyl aminopeptidase: pepA; aminopeptidase N: pepN_1.
  NADP+ => NADPH. Isocitrate + NADP+ <=> 2-Oxoglutarate + CO2 + NADPH + H+ (R00267, EC 1.1.1.42). Catalysed by isocitrate dehydrogenase: icd_1 (MB901379_00121), icd_2 (MB901379_01047).
  NADP+ => NADPH. 6-Phospho-D-gluconate + NADP+ <=> D-Ribulose 5-phosphate + CO2 + NADPH + H+ (R01528, EC 1.1.1.44). Catalysed by 6-phosphogluconate dehydrogenase: gndA_1 (MB901379_02514), gndA_2 (MB901379_03803).
  NADP+ => NADPH. beta-D-Glucose 6-phosphate + NADP+ <=> D-Glucono-1,5-lactone 6-phosphate + NADPH + H+ (R02736, EC 1.1.1.363, 1.1.1.49). Catalysed by glucose-6-phosphate 1-dehydrogenase: zwf_1 (MB901379_02080), zwf_2 (MB901379_03804).
  Putrescine => Spermidine. S-Adenosylmethioninamine + Putrescine <=> 5'-Methylthioadenosine + Spermidine (R01920, EC 2.5.1.16). Catalysed by spermidine synthase: speE_2 (MB901379_01941).
  Cadaverine => Aminopropylcadaverine. S-Adenosylmethioninamine + Cadaverine <=> 5'-Methylthioadenosine + Aminopropylcadaverine (R08359, EC 2.5.1.16). Catalysed by spermidine synthase: speE_2.

Name of this pathway: Glutathione metabolism - Mycobacterium basiliense
KEGG pathway mbai00480
Class: Metabolism > Metabolism of other amino acids
